L-phenylalanine degradation in Sphingomonas melonis TY

Class: Amino-acid degradation. Proteins placed by automatic annotation (unreviewed entries).

Sub-pathway: acetoacetate and fumarate from L-phenylalanine
Step 1 of 6: phenylalanine 4-monooxygenase (EC 1.14.16.1). Genes: AVM11_10810 (A0A175Y0A2)
  (6R)-L-erythro-5,6,7,8-tetrahydrobiopterin + L-phenylalanine + O2 = (4aS,6R)-4a-hydroxy-L-erythro-5,6,7,8-tetrahydrobiopterin + L-tyrosine [RHEA:20273]
Step 4 of 6: homogentisate 1,2-dioxygenase (EC 1.13.11.5). Genes: hmgA (AVM11_05120, A0A175Y4R3)
  homogentisate + O2 = 4-maleylacetoacetate + H(+) [RHEA:15449]
